# Nicotinate and nicotinamide metabolism - Podospora pseudocomata
KEGG pathway ppsd00760
Organism: Podospora pseudocomata (Eukaryotes > Fungi > Ascomycetes > Sordariomycetes)
Derived from the reference map by orthology, which does not show that the pathway is active here.
Class: Metabolism > Metabolism of cofactors and vitamins

NAD biosynthesis, aspartate => quinolinate => NAD (module M00115, partly present)
1. L-Aspartate => Iminoaspartate. Reaction R00481 or R07410 or R07407. No gene is listed for this step.
2. Iminoaspartate => Quinolinate. Reaction R04292. No gene is listed for this step.
3. Quinolinate => Nicotinate D-ribonucleotide. Nicotinate D-ribonucleotide + Diphosphate + CO2 <=> Quinolinate + 5-Phospho-alpha-D-ribose 1-diphosphate (R03348, EC 2.4.2.19). Catalysed by nicotinate-nucleotide pyrophosphorylase (carboxylating): BNA6 (87905789).
4. Nicotinate D-ribonucleotide <=> Deamino-NAD+. ATP + Nicotinate D-ribonucleotide <=> Diphosphate + Deamino-NAD+ (R03005, EC 2.7.7.1, 2.7.7.18). Catalysed by nicotinamide mononucleotide adenylyltransferase: NMA1 (87910022); nicotinamide-nucleotide adenylyltransferase: QC762_611810 (87912761).
5. Deamino-NAD+ => NAD+. ATP + Deamino-NAD+ + L-Glutamine + H2O <=> AMP + Diphosphate + NAD+ + L-Glutamate (R00257, EC 6.3.5.1). Catalysed by NAD+ synthase (glutamine-hydrolysing): QC762_203150 (87907110).

Further reactions
* Succinate semialdehyde => Succinate. Succinate semialdehyde + NAD+ + H2O <=> Succinate + NADH + H+ (R00713, EC 1.2.1.16). Catalysed by succinate-semialdehyde dehydrogenase / glutarate-semialdehyde dehydrogenase: UGA2 (87904492).
* Succinate semialdehyde => Succinate. Succinate semialdehyde + NADP+ + H2O <=> Succinate + NADPH + H+ (R00714, EC 1.2.1.16, 1.2.1.79). Catalysed by succinate-semialdehyde dehydrogenase / glutarate-semialdehyde dehydrogenase: UGA2.
* Nicotinate D-ribonucleotide <=> Nicotinate. Nicotinate D-ribonucleotide + Diphosphate + ADP + Orthophosphate <=> Nicotinate + 5-Phospho-alpha-D-ribose 1-diphosphate + ATP + H2O + H+ (R01724, EC 6.3.4.21). Catalysed by nicotinate phosphoribosyltransferase: NPT1 (87904525).
* Nicotinate D-ribonucleotide => Nicotinate D-ribonucleoside. Nicotinate D-ribonucleotide + H2O <=> Nicotinate D-ribonucleoside + Orthophosphate (R03346, EC 3.1.3.5, 3.1.3.-). Catalysed by 5'/3'-nucleotidase: QC762_501170 (87910450); IMP and pyridine-specific 5'-nucleotidase: ISN1 (87906417); pyrimidine and pyridine-specific 5'-nucleotidase: SDT1 (87908616).
* Nicotinate D-ribonucleoside => Nicotinate D-ribonucleotide. Nicotinate D-ribonucleotide + ADP <=> Nicotinate D-ribonucleoside + ATP (R03347, EC 2.7.1.173). Catalysed by nicotinamide/nicotinate riboside kinase: NRK1 (87908697).
* Nicotinate D-ribonucleoside => Nicotinate. Nicotinate D-ribonucleoside + H2O <=> Nicotinate + D-Ribose (R10046, EC 3.2.2.3). Catalysed by uridine nucleosidase: URH1 (87905358).
* Deamino-NAD+ => Nicotinate D-ribonucleotide. Deamino-NAD+ + H2O <=> AMP + Nicotinate D-ribonucleotide (R03004, EC 3.6.1.22). Catalysed by NAD+ diphosphatase: NPY1 (87913366).
* NAD+ => Nicotinamide D-ribonucleotide. NAD+ + H2O <=> AMP + Nicotinamide D-ribonucleotide (R00103, EC 3.6.1.22). Catalysed by NAD+ diphosphatase: NPY1.
* Nicotinamide D-ribonucleotide <=> NAD+. ATP + Nicotinamide D-ribonucleotide <=> Diphosphate + NAD+ (R00137, EC 2.7.7.1, 2.7.7.18). Catalysed by nicotinamide mononucleotide adenylyltransferase: NMA1; nicotinamide-nucleotide adenylyltransferase: QC762_611810.
* NAD+ => NADP+. ATP + NAD+ <=> ADP + NADP+ (R00104, EC 2.7.1.23). Catalysed by NAD+ kinase: UTR1 (87904515), QC762_203590 (87907161).
* NAD+ => Nicotinamide. NAD+ + Histone N6-acetyl-L-lysine + H2O <=> Nicotinamide + Histone-L-lysine + O-Acetyl-ADP-ribose + H+ (R10633, EC 2.3.1.286). Catalysed by NAD-dependent protein deacetylase SIR2: QC762_112140 (87905542), QC762_115580 (87905884), SIR2 (87910220); NAD-dependent protein deacetylase/lipoamidase sirtuin 4: QC762_710430 (87913794); NAD-dependent protein deacetylase sirtuin 5: QC762_407390 (87910109); NAD-dependent protein deacetylase sirtuin 7: QC762_001430 (87902491).
* NAD+ => Nicotinamide. NAD+ + Protein N6-acetyl-L-lysine + H2O <=> Nicotinamide + Protein lysine + O-Acetyl-ADP-ribose + H+ (R10634, EC 2.3.1.286). Catalysed by NAD-dependent protein deacetylase SIR2: QC762_112140, QC762_115580, SIR2; NAD-dependent protein deacetylase/lipoamidase sirtuin 4: QC762_710430; NAD-dependent protein deacetylase sirtuin 5: QC762_407390; NAD-dependent protein deacetylase sirtuin 7: QC762_001430.
* NAD+ <=> NADP+. NADPH + NAD+ + H+ <=> NADP+ + NADH + H+ (R13176, EC 7.1.1.1). Catalysed by proton-translocating NAD(P)+ transhydrogenase: QC762_207130 (87907526).
* Nicotinamide D-ribonucleotide => Nicotinamide-beta-riboside. Nicotinamide D-ribonucleotide + H2O <=> Nicotinamide-beta-riboside + Orthophosphate (R02323, EC 3.1.3.5, 3.1.3.-). Catalysed by 5'/3'-nucleotidase: QC762_501170; IMP and pyridine-specific 5'-nucleotidase: ISN1; pyrimidine and pyridine-specific 5'-nucleotidase: SDT1.
* Nicotinamide-beta-riboside => Nicotinamide. Nicotinamide-beta-riboside + H2O <=> Nicotinamide + D-Ribose (R01273, EC 3.2.2.3). Catalysed by uridine nucleosidase: URH1.
* Nicotinamide-beta-riboside => Nicotinamide D-ribonucleotide. ATP + Nicotinamide-beta-riboside <=> ADP + Nicotinamide D-ribonucleotide (R02324, EC 2.7.1.22). Catalysed by nicotinamide/nicotinate riboside kinase: NRK1.
